MapMan bin: Chromatin organisation > DNA methylation > RNA-independent DNA methylation > BRAT1-BRP1 anti-silencing regulator complex > component BRAT1
Species: Arabidopsis thaliana
Database: MapMan bin assignment (MapMan store resource 532)
Identifier: 12.5.2.6.1
Parent bin: Chromatin organisation > DNA methylation > RNA-independent DNA methylation > BRAT1-BRP1 anti-silencing regulator complex

Genes assigned to this bin (1):
- AT1G05910 (cell division cycle protein 48-related / CDC48-like protein)
